Organism: Salvia bowleyana
Source: MapMan bin assignment (PLAZA 5.0)

Genes assigned to this bin (2):
- SalBow5G3376
- SalBow5G5050

MapMan bin: RNA biosynthesis > DNA-dependent RNA polymerase (Pol) complexes > Pol V catalytic components > subunit 1
Identifier: 15.1.5.1
Parent bin: RNA biosynthesis > DNA-dependent RNA polymerase (Pol) complexes > Pol V catalytic components
